Tyrosine Biosynthesis (PW401652)

Organism: Acinetobacter johnsonii SH046
Category: Metabolic
Propagated by homology from PW000806

Description
Tyrosine is one of the amino acid used in protein synthesis. The tyrosine biosynthesis pathways is connected with the chorismate biosynthesis pathway. Chorismate biosynthesis produce the chorismate, which can further be converted to prephenate by T-protein. Combined with cofactor, NAD, prephenate has been further converted to 4-Hydroxyphenylpyruvic acid by T-protein with generated NADH and carbon dioxide. Tyrosine aminotransferase catalyzes 4-Hydroxyphenylpyruvic acid to tyrosine, and also converts glutamic acid to oxoglutaric acid. Tyrosine will be further catalyzed into various molecules such as 2-iminoacetate, p-Cresol, 5'Deoxyadenosine and L-Methionine; or it will be exported from cell via the lysine exporter.

Proteins
4-hydroxy-tetrahydrodipicolinate reductase; Aminotransferase

Genes in the diagram
HMPREF0016_02193, dapB, HMPREF0016_00706, HMPREF0016_00269, nadA

Compounds and other labels in the diagram
2-iminoacetate; 4-Hydroxyphenylpyruvic acid; 5'-Deoxyadenosine; Carbon dioxide; Chorismate; Hydrogen Ion; L-Glutamic acid; L-Methionine; L-Tyrosine; NAD; NADH; NADP; NADPH; O-Phosphotyrosine; Oxoglutaric acid; p-Cresol; Phosphate; Prephenate; Protein; S-Adenosylmethionine; Water